One subsystem of EMBL GEMs Anoxybacillus gonensis G2, a genome-scale metabolic model of Anoxybacillus gonensis G2: 18 reactions and 21 genes.
The model file names no subsystems; reactions are grouped by the subsystem or pathway that their identifiers have in BiGG, VMH, KEGG or MetaCyc, so a group may be only a fragment of its pathway.

1. Adenylosuccinate synthase, EC 6.3.4.4
   L-Aspartate + GTP + IMP → N6-(1,2-Dicarboxyethyl)-AMP + GDP + 2 H+ + Phosphate  (cytosol)
   Genes: WP_026011474.1

2. Adenylsuccinate lyase, EC 4.3.2.2
   N6-(1,2-Dicarboxyethyl)-AMP ⇌ AMP + Fumarate  (cytosol)
   Genes: WP_009360741.1

3. Adenylosuccinate lyase, EC 4.3.2.2
   (S)-2-[5-Amino-1-(5-phospho-D-ribosyl)imidazole-4-carboxamido]succinate ⇌ 5-Amino-1-(5-Phospho-D-ribosyl)imidazole-4-carboxamide + Fumarate  (cytosol)
   Genes: WP_009360741.1

4. Phosphoribosylaminoimidazolecarboxamide formyltransferase, EC 2.1.2.3
   10-Formyltetrahydrofolate + 5-Amino-1-(5-Phospho-D-ribosyl)imidazole-4-carboxamide ⇌ 5-Formamido-1-(5-phospho-D-ribosyl)imidazole-4-carboxamide + 5,6,7,8-Tetrahydrofolate  (cytosol)
   Genes: WP_035063801.1

5. Phosphoribosylglycinamide formyltransferase, EC 2.1.2.2
   10-Formyltetrahydrofolate + N1-(5-Phospho-D-ribosyl)glycinamide ⇌ N2-Formyl-N1-(5-phospho-D-ribosyl)glycinamide + H+ + 5,6,7,8-Tetrahydrofolate  (cytosol)
   Genes: WP_009360734.1

6. Aspartate carbamoyltransferase, EC 2.1.3.2
   L-Aspartate + Carbamoyl phosphate → N-Carbamoyl-L-aspartate + H+ + Phosphate  (cytosol)
   Genes: WP_009373559.1

7. Dihydroorotase, EC 3.5.2.3
   (S)-Dihydroorotate + H2O ⇌ N-Carbamoyl-L-aspartate + H+  (cytosol)
   Genes: WP_035063980.1 or WP_035065941.1

8. CTP synthase (glutamine), EC 6.3.4.2
   ATP + L-Glutamine + H2O + UTP → ADP + CTP + L-Glutamate + 2 H+ + Phosphate  (cytosol)
   Genes: WP_035064448.1

9. Dihydoorotic acid dehydrogenase  irreversible, EC 1.3.99.11
   (S)-Dihydroorotate + O2 → Hydrogen peroxide + Orotate  (cytosol)
   Genes: WP_009373563.1 and WP_009373564.1

10. Orotate phosphoribosyltransferase, EC 2.4.2.10
   Orotidine 5'-phosphate + Diphosphate ⇌ Orotate + 5-Phospho-alpha-D-ribose 1-diphosphate  (cytosol)
   Genes: WP_026011809.1

11. Glutamine phosphoribosyldiphosphate amidotransferase, EC 2.4.2.14
   L-Glutamine + H2O + 5-Phospho-alpha-D-ribose 1-diphosphate → L-Glutamate + Diphosphate + 5-Phospho-beta-D-ribosylamine  (cytosol)
   Genes: WP_035063804.1

12. Phosphoribosylglycinamide synthase, EC 6.3.4.13
   ATP + Glycine + 5-Phospho-beta-D-ribosylamine ⇌ ADP + N1-(5-Phospho-D-ribosyl)glycinamide + H+ + Phosphate  (cytosol)
   Genes: WP_035063797.1

13. GAR transformylase-T, EC 2.1.2.-
   ATP + Formate + N1-(5-Phospho-D-ribosyl)glycinamide → ADP + N2-Formyl-N1-(5-phospho-D-ribosyl)glycinamide + H+ + Phosphate  (cytosol)
   Genes: WP_035066906.1

14. IMP dehydrogenase, EC 1.1.1.205
   H2O + IMP + Nicotinamide adenine dinucleotide → H+ + Nicotinamide adenine dinucleotide - reduced + Xanthosine 5'-phosphate  (cytosol)
   Genes: WP_019417544.1 or WP_035066015.1 or WP_081957705.1

15. GMP synthase, EC 6.3.5.2
   ATP + L-Glutamine + H2O + Xanthosine 5'-phosphate → AMP + L-Glutamate + GMP + 2 H+ + Diphosphate  (cytosol)
   Genes: WP_035067807.1

16. Guanylate kinase  GMPdATP, EC 2.7.4.8
   DATP + GMP ⇌ DADP + GDP  (cytosol)
   Genes: WP_020424594.1

17. Orotidine-5'-phosphate decarboxylase, EC 4.1.1.23
   H+ + Orotidine 5'-phosphate → CO2 + UMP  (cytosol)
   Genes: WP_009373565.1

18. Phosphoribosylaminoimidazolesuccinocarboxamide synthase, EC 6.3.2.6
   5-amino-1-(5-phospho-D-ribosyl)imidazole-4-carboxylate + L-Aspartate + ATP → (S)-2-[5-Amino-1-(5-phospho-D-ribosyl)imidazole-4-carboxamido]succinate + ADP + H+ + Phosphate  (cytosol)
   Genes: WP_009360740.1

Genes: WP_009360741.1, WP_026011474.1, WP_035063801.1, WP_009373559.1, WP_035064448.1, WP_009373563.1, WP_009373564.1, WP_035063980.1, WP_035065941.1, WP_009360734.1, WP_035066906.1, WP_020424594.1, WP_035063804.1, WP_035067807.1, WP_019417544.1, WP_035066015.1, WP_081957705.1, WP_009373565.1, WP_026011809.1, WP_035063797.1, WP_009360740.1

Subsystem: Purine and Pyrimidine Biosynthesis